A KEGG organism pathway
Organism: Bradyrhizobium vignae (Prokaryotes > Bacteria > Alphaproteobacteria > Bradyrhizobium)
The steps and any description are KEGG's general ones. This genome's genes are matched to them by orthology.

[Reaction sequence 1 (genes listed for only part of it)]
1. Palmitoyl-CoA => trans-Hexadec-2-enoyl-CoA. Palmitoyl-CoA + FAD <=> trans-Hexadec-2-enoyl-CoA + FADH2 (R01279, EC 1.3.8.7, 1.3.99.-). Catalysed by acyl-CoA dehydrogenase: BRAD3257_6835, fadE (BRAD3257_7390), BRAD3257_7470, BRAD3257_7613, BRAD3257_8749, acd (BRAD3257_8773), BRAD3257_0636, BRAD3257_0675, BRAD3257_1369, BRAD3257_1396, BRAD3257_2468, BRAD3257_3643, BRAD3257_5055, BRAD3257_5177, BRAD3257_5718, BRAD3257_5756, BRAD3257_5763; acyl-CoA dehydrogenase: fadE (BRAD3257_6633).
2. trans-Hexadec-2-enoyl-CoA <=> (S)-3-Hydroxyhexadecanoyl-CoA. (S)-3-Hydroxyhexadecanoyl-CoA <=> trans-Hexadec-2-enoyl-CoA + H2O (R04738, EC 4.2.1.17). Catalysed by enoyl-CoA hydratase: fadB (BRAD3257_5673); 3-hydroxyacyl-CoA dehydrogenase / enoyl-CoA hydratase / 3-hydroxybutyryl-CoA epimerase: BRAD3257_6631, fadB (BRAD3257_0767); enoyl-CoA hydratase: BRAD3257_1823.
3. (S)-3-Hydroxyhexadecanoyl-CoA <=> 3-Oxopalmitoyl-CoA. (S)-3-Hydroxyhexadecanoyl-CoA + NAD+ <=> 3-Oxopalmitoyl-CoA + NADH + H+ (R04737, EC 1.1.1.35). Catalysed by 3-hydroxyacyl-CoA dehydrogenase / enoyl-CoA hydratase / 3-hydroxybutyryl-CoA epimerase: BRAD3257_6631, fadB; 3-hydroxyacyl-CoA dehydrogenase: BRAD3257_7386, BRAD3257_8239, BRAD3257_1822.
4. 3-Oxopalmitoyl-CoA <=> Tetradecanoyl-CoA + Acetyl-CoA. Reaction R03991. No gene is listed for this step.
5. Tetradecanoyl-CoA => trans-Tetradec-2-enoyl-CoA. Tetradecanoyl-CoA + FAD <=> trans-Tetradec-2-enoyl-CoA + FADH2 (R03990, EC 1.3.8.7, 1.3.99.-). Catalysed by acyl-CoA dehydrogenase: BRAD3257_6835, fadE, BRAD3257_7470, BRAD3257_7613, BRAD3257_8749, acd, BRAD3257_0636, BRAD3257_0675, BRAD3257_1369, BRAD3257_1396, BRAD3257_2468, BRAD3257_3643, BRAD3257_5055, BRAD3257_5177, BRAD3257_5718, BRAD3257_5756, BRAD3257_5763; acyl-CoA dehydrogenase: fadE.
6. trans-Tetradec-2-enoyl-CoA <=> (S)-3-Hydroxytetradecanoyl-CoA. (S)-3-Hydroxytetradecanoyl-CoA <=> trans-Tetradec-2-enoyl-CoA + H2O (R04740, EC 4.2.1.17). Catalysed by enoyl-CoA hydratase: fadB; 3-hydroxyacyl-CoA dehydrogenase / enoyl-CoA hydratase / 3-hydroxybutyryl-CoA epimerase: BRAD3257_6631, fadB; enoyl-CoA hydratase: BRAD3257_1823.
7. (S)-3-Hydroxytetradecanoyl-CoA <=> 3-Oxotetradecanoyl-CoA. (S)-3-Hydroxytetradecanoyl-CoA + NAD+ <=> 3-Oxotetradecanoyl-CoA + NADH (R04739, EC 1.1.1.35). Catalysed by 3-hydroxyacyl-CoA dehydrogenase / enoyl-CoA hydratase / 3-hydroxybutyryl-CoA epimerase: BRAD3257_6631, fadB; 3-hydroxyacyl-CoA dehydrogenase: BRAD3257_7386, BRAD3257_8239, BRAD3257_1822.
8. 3-Oxotetradecanoyl-CoA <=> Lauroyl-CoA + Acetyl-CoA. Reaction R03858. No gene is listed for this step.
9. Lauroyl-CoA => 2-trans-Dodecenoyl-CoA. Lauroyl-CoA + FAD <=> 2-trans-Dodecenoyl-CoA + FADH2 (R03857, EC 1.3.8.7, 1.3.99.-). Catalysed by acyl-CoA dehydrogenase: BRAD3257_6835, fadE, BRAD3257_7470, BRAD3257_7613, BRAD3257_8749, acd, BRAD3257_0636, BRAD3257_0675, BRAD3257_1369, BRAD3257_1396, BRAD3257_2468, BRAD3257_3643, BRAD3257_5055, BRAD3257_5177, BRAD3257_5718, BRAD3257_5756, BRAD3257_5763; acyl-CoA dehydrogenase: fadE.
10. 2-trans-Dodecenoyl-CoA <=> (S)-3-Hydroxydodecanoyl-CoA. (S)-3-Hydroxydodecanoyl-CoA <=> 2-trans-Dodecenoyl-CoA + H2O (R04170, EC 4.2.1.17). Catalysed by enoyl-CoA hydratase: fadB; 3-hydroxyacyl-CoA dehydrogenase / enoyl-CoA hydratase / 3-hydroxybutyryl-CoA epimerase: BRAD3257_6631, fadB; enoyl-CoA hydratase: BRAD3257_1823.
11. (S)-3-Hydroxydodecanoyl-CoA <=> 3-Oxododecanoyl-CoA. (S)-3-Hydroxydodecanoyl-CoA + NAD+ <=> 3-Oxododecanoyl-CoA + NADH + H+ (R04741, EC 1.1.1.35). Catalysed by 3-hydroxyacyl-CoA dehydrogenase / enoyl-CoA hydratase / 3-hydroxybutyryl-CoA epimerase: BRAD3257_6631, fadB; 3-hydroxyacyl-CoA dehydrogenase: BRAD3257_7386, BRAD3257_8239, BRAD3257_1822.
12. 3-Oxododecanoyl-CoA <=> Decanoyl-CoA + Acetyl-CoA. Reaction R04742. No gene is listed for this step.
13. Decanoyl-CoA => trans-Dec-2-enoyl-CoA. Decanoyl-CoA + FAD <=> trans-Dec-2-enoyl-CoA + FADH2 (R04754, EC 1.3.8.7, 1.3.99.-). Catalysed by acyl-CoA dehydrogenase: BRAD3257_6835, fadE, BRAD3257_7470, BRAD3257_7613, BRAD3257_8749, acd, BRAD3257_0636, BRAD3257_0675, BRAD3257_1369, BRAD3257_1396, BRAD3257_2468, BRAD3257_3643, BRAD3257_5055, BRAD3257_5177, BRAD3257_5718, BRAD3257_5756, BRAD3257_5763; acyl-CoA dehydrogenase: fadE.
14. trans-Dec-2-enoyl-CoA <=> (S)-Hydroxydecanoyl-CoA. (S)-Hydroxydecanoyl-CoA <=> trans-Dec-2-enoyl-CoA + H2O (R04744, EC 4.2.1.17). Catalysed by enoyl-CoA hydratase: fadB; 3-hydroxyacyl-CoA dehydrogenase / enoyl-CoA hydratase / 3-hydroxybutyryl-CoA epimerase: BRAD3257_6631, fadB; enoyl-CoA hydratase: BRAD3257_1823.
15. (S)-Hydroxydecanoyl-CoA <=> 3-Oxodecanoyl-CoA. (S)-Hydroxydecanoyl-CoA + NAD+ <=> 3-Oxodecanoyl-CoA + NADH + H+ (R04743, EC 1.1.1.35). Catalysed by 3-hydroxyacyl-CoA dehydrogenase: BRAD3257_7386, BRAD3257_8239, BRAD3257_1822.
16. 3-Oxodecanoyl-CoA <=> Octanoyl-CoA + Acetyl-CoA. Reaction R03778. No gene is listed for this step.
17. Octanoyl-CoA => trans-Oct-2-enoyl-CoA. Octanoyl-CoA + FAD <=> trans-Oct-2-enoyl-CoA + FADH2 (R03777, EC 1.3.8.7, 1.3.99.-). Catalysed by acyl-CoA dehydrogenase: BRAD3257_6835, fadE, BRAD3257_7470, BRAD3257_7613, BRAD3257_8749, acd, BRAD3257_0636, BRAD3257_0675, BRAD3257_1369, BRAD3257_1396, BRAD3257_2468, BRAD3257_3643, BRAD3257_5055, BRAD3257_5177, BRAD3257_5718, BRAD3257_5756, BRAD3257_5763; acyl-CoA dehydrogenase: fadE.
18. trans-Oct-2-enoyl-CoA <=> (S)-3-Hydroxyoctanoyl-CoA. (S)-3-Hydroxyoctanoyl-CoA <=> trans-Oct-2-enoyl-CoA + H2O (R04746, EC 4.2.1.17). Catalysed by enoyl-CoA hydratase: fadB; 3-hydroxyacyl-CoA dehydrogenase / enoyl-CoA hydratase / 3-hydroxybutyryl-CoA epimerase: BRAD3257_6631, fadB; enoyl-CoA hydratase: BRAD3257_1823.
19. (S)-3-Hydroxyoctanoyl-CoA <=> 3-Oxooctanoyl-CoA. (S)-3-Hydroxyoctanoyl-CoA + NAD+ <=> 3-Oxooctanoyl-CoA + NADH + H+ (R04745, EC 1.1.1.35). Catalysed by 3-hydroxyacyl-CoA dehydrogenase / enoyl-CoA hydratase / 3-hydroxybutyryl-CoA epimerase: BRAD3257_6631, fadB; 3-hydroxyacyl-CoA dehydrogenase: BRAD3257_7386, BRAD3257_8239, BRAD3257_1822.
20. 3-Oxooctanoyl-CoA <=> Hexanoyl-CoA + Acetyl-CoA. Reaction R04747. No gene is listed for this step.
21. Hexanoyl-CoA => trans-Hex-2-enoyl-CoA. Hexanoyl-CoA + FAD <=> trans-Hex-2-enoyl-CoA + FADH2 (R04751, EC 1.3.8.1, 1.3.8.7, 1.3.99.-). Catalysed by butyryl-CoA dehydrogenase: mmgC (BRAD3257_5061); acyl-CoA dehydrogenase: BRAD3257_6835, fadE, BRAD3257_7470, BRAD3257_7613, BRAD3257_8749, acd, BRAD3257_0636, BRAD3257_0675, BRAD3257_1369, BRAD3257_1396, BRAD3257_2468, BRAD3257_3643, BRAD3257_5055, BRAD3257_5177, BRAD3257_5718, BRAD3257_5756, BRAD3257_5763; acyl-CoA dehydrogenase: fadE.
22. trans-Hex-2-enoyl-CoA <=> (S)-Hydroxyhexanoyl-CoA. (S)-Hydroxyhexanoyl-CoA <=> trans-Hex-2-enoyl-CoA + H2O (R04749, EC 4.2.1.17). Catalysed by enoyl-CoA hydratase: fadB; 3-hydroxyacyl-CoA dehydrogenase / enoyl-CoA hydratase / 3-hydroxybutyryl-CoA epimerase: BRAD3257_6631, fadB.
23. (S)-Hydroxyhexanoyl-CoA <=> 3-Oxohexanoyl-CoA. (S)-Hydroxyhexanoyl-CoA + NAD+ <=> 3-Oxohexanoyl-CoA + NADH + H+ (R04748, EC 1.1.1.35). Catalysed by 3-hydroxyacyl-CoA dehydrogenase / enoyl-CoA hydratase / 3-hydroxybutyryl-CoA epimerase: BRAD3257_6631, fadB; 3-hydroxyacyl-CoA dehydrogenase: BRAD3257_7386, BRAD3257_8239, BRAD3257_1822.
24. 3-Oxohexanoyl-CoA <=> Butanoyl-CoA + Acetyl-CoA. Acetyl-CoA + Butanoyl-CoA <=> CoA + 3-Oxohexanoyl-CoA (R01177, EC 2.3.1.9). Catalysed by acetyl-CoA C-acetyltransferase: BRAD3257_6632, fadA (BRAD3257_6730), fadA (BRAD3257_7385), fadA (BRAD3257_8237), atoB (BRAD3257_0550), fadA (BRAD3257_0766), BRAD3257_0953, fadA (BRAD3257_1256), phbA (BRAD3257_1844), fadA (BRAD3257_1859), fadA (BRAD3257_2971), BRAD3257_3755, phbA (BRAD3257_5105), BRAD3257_5124, BRAD3257_5767.
25. Butanoyl-CoA => Crotonoyl-CoA. Butanoyl-CoA + FAD <=> FADH2 + Crotonoyl-CoA (R01175, EC 1.3.8.1, 1.3.8.7, 1.3.99.-). Catalysed by butyryl-CoA dehydrogenase: mmgC; acyl-CoA dehydrogenase: BRAD3257_6835, fadE, BRAD3257_7470, BRAD3257_7613, BRAD3257_8749, acd, BRAD3257_0636, BRAD3257_0675, BRAD3257_1369, BRAD3257_1396, BRAD3257_2468, BRAD3257_3643, BRAD3257_5055, BRAD3257_5177, BRAD3257_5718, BRAD3257_5756, BRAD3257_5763; acyl-CoA dehydrogenase: fadE.
26. Crotonoyl-CoA <=> (S)-3-Hydroxybutanoyl-CoA. (S)-3-Hydroxybutanoyl-CoA <=> Crotonoyl-CoA + H2O (R03026, EC 4.2.1.17). Catalysed by enoyl-CoA hydratase: fadB; 3-hydroxyacyl-CoA dehydrogenase / enoyl-CoA hydratase / 3-hydroxybutyryl-CoA epimerase: BRAD3257_6631, fadB; enoyl-CoA hydratase: BRAD3257_1823.
27. (S)-3-Hydroxybutanoyl-CoA <=> Acetoacetyl-CoA. (S)-3-Hydroxybutanoyl-CoA + NAD+ <=> Acetoacetyl-CoA + NADH + H+ (R01975, EC 1.1.1.35). Catalysed by 3-hydroxyacyl-CoA dehydrogenase / enoyl-CoA hydratase / 3-hydroxybutyryl-CoA epimerase: BRAD3257_6631, fadB; 3-hydroxyacyl-CoA dehydrogenase: BRAD3257_7386, BRAD3257_8239, BRAD3257_1822.
28. Acetoacetyl-CoA <=> Acetyl-CoA. 2 Acetyl-CoA <=> CoA + Acetoacetyl-CoA (R00238, EC 2.3.1.9). Catalysed by acetyl-CoA C-acetyltransferase: BRAD3257_6632, fadA, atoB, BRAD3257_0953, phbA, BRAD3257_3755, BRAD3257_5124, BRAD3257_5767.

[Further reactions]
- Hexadecanoic acid <=> Palmitoyl-CoA. ATP + Hexadecanoic acid + CoA <=> AMP + Palmitoyl-CoA + Diphosphate (R01280, EC 6.2.1.3). Catalysed by long-chain-fatty-acid---CoA ligase: BRAD3257_6734, BRAD3257_7492, BRAD3257_8238, BRAD3257_8341, fadD (BRAD3257_8383), BRAD3257_8737, BRAD3257_0880, BRAD3257_1342, BRAD3257_1800, fadD (BRAD3257_1880), BRAD3257_3152, BRAD3257_5752.
- (S)-3-Hydroxybutanoyl-CoA <=> (R)-3-Hydroxybutanoyl-CoA (R03276, EC 5.1.2.3). Catalysed by 3-hydroxyacyl-CoA dehydrogenase / enoyl-CoA hydratase / 3-hydroxybutyryl-CoA epimerase: BRAD3257_6631, fadB.
- Glutaryl-CoA => Crotonoyl-CoA. Glutaryl-CoA + FAD <=> FADH2 + Crotonoyl-CoA + CO2 (R02487, EC 1.3.8.6). Catalysed by glutaryl-CoA dehydrogenase: gcdH (BRAD3257_6407).
- Primary alcohol <=> Aldehyde. Primary alcohol + NAD+ <=> Aldehyde + NADH + H+ (R00623, EC 1.1.1.1). Catalysed by S-(hydroxymethyl)glutathione dehydrogenase / alcohol dehydrogenase: frmA (BRAD3257_8308), BRAD3257_8514, frmA (BRAD3257_2932); alcohol dehydrogenase, propanol-preferring: BRAD3257_1794, adhA (BRAD3257_3060), BRAD3257_4911, BRAD3257_5924.
- Aldehyde <=> Fatty acid. Aldehyde + NAD+ + H2O <=> Fatty acid + NADH + H+ (R00631, EC 1.2.1.3). Catalysed by aldehyde dehydrogenase (NAD+): dhaS (BRAD3257_1044), ald (BRAD3257_1793), puuC (BRAD3257_2293), ald (BRAD3257_2370), dhaS (BRAD3257_2382), ald (BRAD3257_4950), ald (BRAD3257_5891).
- Fatty acid => alpha-Hydroxy fatty acid. [Reduced NADPH---hemoprotein reductase] + Fatty acid + Oxygen <=> alpha-Hydroxy fatty acid + [Oxidized NADPH---hemoprotein reductase] + H2O (R04121, EC 1.14.14.1). Catalysed by cytochrome P450 / NADPH-cytochrome P450 reductase: cypD (BRAD3257_5827).
- Oxidized rubredoxin => Reduced rubredoxin. 2 Reduced rubredoxin + NAD+ + H+ <=> 2 Oxidized rubredoxin + NADH (R02000, EC 1.18.1.3). Catalysed by 3-phenylpropionate/trans-cinnamate dioxygenase ferredoxin reductase component: thcD (BRAD3257_5883), thcD (BRAD3257_6129).

Name of this pathway: Fatty acid degradation - Bradyrhizobium vignae
KEGG pathway bvz00071
Class: Metabolism > Lipid metabolism

[Modules complete in this genome]
- beta-Oxidation, acyl-CoA synthesis (M00086)
- beta-Oxidation (M00087)
